Organism: Gossypium hirsutum
Source: MapMan bin assignment (PLAZA 5.0)

Subgroup 1 (29):
Gohir.D12G256400, Gohir.A03G020600, Gohir.A12G254100, Gohir.A06G002800, Gohir.D01G078400, Gohir.A08G115100, Gohir.A03G107100, Gohir.A01G110500, Gohir.D08G135400, Gohir.D13G086300, Gohir.D13G133900, Gohir.A06G002900, Gohir.A01G093900, Gohir.A08G025400, Gohir.A13G088900, Gohir.A07G190600, Gohir.A13G130500, Gohir.D08G036000, Gohir.D06G149200, Gohir.D02G132200, Gohir.A08G025500, Gohir.D06G005800, Gohir.D08G035900, Gohir.D01G097100, Gohir.D06G005900,
Gohir.D13G086200, Gohir.D03G148100, Gohir.D07G196900, Gohir.A13G088890

Subgroup 2 (8):
Gohir.D13G101400, Gohir.D08G052300, Gohir.D05G248800, Gohir.A12G131100, Gohir.A05G247300, Gohir.A13G097400, Gohir.D12G135000, Gohir.A08G042500

Subgroup 3 (6):
Gohir.A08G085400, Gohir.A11G225202, Gohir.A12G253000, Gohir.D08G109200, Gohir.D11G231500, Gohir.D12G255426

MapMan bin: Protein homeostasis > protein quality control > Hsp90 chaperone system
Identifier: 19.1.6
Parent bin: Protein homeostasis > protein quality control
Child terms with annotated genes: Protein homeostasis > protein quality control > Hsp90 chaperone system > chaperone (Hsp90) (29); Protein homeostasis > protein quality control > Hsp90 chaperone system > Hsp90-co-chaperone (P23) (8); Protein homeostasis > protein quality control > Hsp90 chaperone system > Hsp90-co-chaperone (SGT1) (6)
